Organism: Methylophaga muralis. Proteins placed by automatic annotation (unreviewed entries).

Sub-pathway: oxaloacetate from (S)-malate (quinone route)
Step 1 of 1: malate dehydrogenase (quinone) (EC 1.1.5.4). Genes: mqo (A9E74_00520, A0A1E3GUG2)
  (S)-malate + a quinone = a quinol + oxaloacetate [RHEA:46012]

Sub-pathway: isocitrate from oxaloacetate
Step 1 of 2: citrate synthase (unknown stereospecificity) (EC 2.3.3.16); citrate (Si)-synthase (EC 2.3.3.1). Genes: gltA_1 (A9E74_01040, A0A1E3GTE1)
  oxaloacetate + acetyl-CoA + H2O = citrate + CoA + H(+) [RHEA:16845]
Step 2 of 2: aconitate hydratase (EC 4.2.1.3); 2-methylisocitrate dehydratase (EC 4.2.1.99). Genes: acnB (A9E74_00876, A0A1E3GW04)
  citrate = D-threo-isocitrate [RHEA:10336]
  (2S,3R)-3-hydroxybutane-1,2,3-tricarboxylate = 2-methyl-cis-aconitate + H2O [RHEA:17941]

Sub-pathway: succinate from succinyl-CoA (ligase route)
Step 1 of 1: succinate--CoA ligase (ADP-forming) (EC 6.2.1.5); succinate--CoA ligase (GDP-forming) (EC 6.2.1.4). Genes: sucC (A9E74_01792, A0A1E3GR45), sucD (A9E74_01791, A0A1E3GT17)
  succinate + ATP + CoA = succinyl-CoA + ADP + phosphate [RHEA:17661]
  GTP + succinate + CoA = succinyl-CoA + GDP + phosphate [RHEA:22120]

Pathway: tricarboxylic acid cycle (carbohydrate metabolism) in Methylophaga muralis.
